Organism: Glaesserella australis. Proteins placed by automatic annotation (unreviewed entries).

Sub-pathway: IMP from hypoxanthine
Step 1 of 1: hypoxanthine phosphoribosyltransferase (EC 2.4.2.8). Genes: hpt (C5N92_01125, A0A328BZZ9)
  GMP + diphosphate = guanine + 5-phospho-alpha-D-ribose 1-diphosphate [RHEA:25424]
  IMP + diphosphate = hypoxanthine + 5-phospho-alpha-D-ribose 1-diphosphate [RHEA:17973]

Pathway: IMP biosynthesis via salvage pathway (purine metabolism) in Glaesserella australis.
